Organism: Bordetella genomosp. 5. Proteins placed by automatic annotation (unreviewed entries).

Sub-pathway: FMN from riboflavin (ATP route)
Step 1 of 1: riboflavin kinase (EC 2.7.1.26); FAD synthase (EC 2.7.7.2). Genes: CAL25_05920 (A0A261TW96)
  riboflavin + ATP = FMN + ADP + H(+) [RHEA:14357]
  FMN + ATP + H(+) = FAD + diphosphate [RHEA:17237]

Pathway: FMN biosynthesis (cofactor biosynthesis) in Bordetella genomosp. 5.
